Organism: Talaromyces atroroseus. Proteins placed by automatic annotation (unreviewed entries).

Sub-pathway: L-kynurenine from L-tryptophan
Step 2 of 2: arylformamidase (EC 3.5.1.9). Genes: UA08_05471 (A0A225AWU5)
  N-formyl-L-kynurenine + H2O = L-kynurenine + formate + H(+) [RHEA:13009]

Pathway: L-tryptophan degradation via kynurenine pathway (amino-acid degradation) in Talaromyces atroroseus.
